# Cell wall organisation > lignin > monolignol biosynthesis > cinnamoyl-CoA reductase (CCR)

Organism: Lonicera japonica
Source: MapMan bin assignment (PLAZA 5.0)

Genes assigned to this bin (2):
- Lj5C80T5
- Lj9C494T3

Identifier: 21.6.1.5
Parent bin: Cell wall organisation > lignin > monolignol biosynthesis
